Organism: Pseudotabrizicola alkalilacus. Proteins placed by automatic annotation (unreviewed entries).

Other members. Genes: acpP (D1012_07810, A0A411Z448)

Pathway: KDO(2)-lipid A biosynthesis (glycolipid biosynthesis) in Pseudotabrizicola alkalilacus.
